Selenocysteinyl-tRNA(Sec) biosynthesis in Massilia cellulosiltytica

Class: Aminoacyl-tRNA biosynthesis. Proteins placed by automatic annotation (unreviewed entries).

Sub-pathway: L-seryl-tRNA(Sec) from L-serine and tRNA(Sec)
Step 1 of 1: serine--tRNA ligase (EC 6.1.1.11). Genes: serS (GPY61_10865, A0A7X3FZU7)
  tRNA(Sec) + L-serine + ATP = L-seryl-tRNA(Sec) + AMP + diphosphate + H(+) [RHEA:42580]
  tRNA(Ser) + L-serine + ATP = L-seryl-tRNA(Ser) + AMP + diphosphate + H(+) [RHEA:12292]
